Organism: Prasinoderma coloniale
Source: MapMan bin assignment (PLAZA 5.0)

Genes assigned to this bin (3):
- PRCOL_00000065
- PRCOL_00000114
- PRCOL_00005774

MapMan bin: Protein homeostasis > proteolysis > cysteine-type peptidase activities > C97-class peptidase (PPPDE)
Identifier: 19.4.1.7
Parent bin: Protein homeostasis > proteolysis > cysteine-type peptidase activities
